Pathway: Riboflavin metabolism - Paenibacillus terrae
KEGG pathway pta00740
Organism: Paenibacillus terrae (Prokaryotes > Bacteria > Bacilli > Paenibacillus)
Projected from a reference pathway through KEGG orthologs, so not all of it need apply to this organism.
Class: Metabolism > Metabolism of cofactors and vitamins

Riboflavin biosynthesis, plants and bacteria, GTP => riboflavin/FMN/FAD (module M00125, complete in this genome)
Step 1: GTP => 2,5-Diamino-6-(5-phospho-D-ribosylamino)pyrimidin-4(3H)-one. GTP + 4 H2O <=> Formate + 2,5-Diamino-6-(5-phospho-D-ribosylamino)pyrimidin-4(3H)-one + 2 Orthophosphate (R00425, EC 3.5.4.25). Catalysed by GTP cyclohydrolase II: HPL003_03285; 3,4-dihydroxy 2-butanone 4-phosphate synthase / GTP cyclohydrolase II: HPL003_23670.
Step 2: 2,5-Diamino-6-(5-phospho-D-ribosylamino)pyrimidin-4(3H)-one => 5-Amino-6-(5'-phosphoribosylamino)uracil. 2,5-Diamino-6-(5-phospho-D-ribosylamino)pyrimidin-4(3H)-one + H2O <=> 5-Amino-6-(5'-phosphoribosylamino)uracil + Ammonia (R03459, EC 3.5.4.26). Catalysed by diaminohydroxyphosphoribosylaminopyrimidine deaminase / 5-amino-6-(5-phosphoribosylamino)uracil reductase: HPL003_03280.
Step 3: 5-Amino-6-(5'-phosphoribosylamino)uracil => 5-Amino-6-(5'-phospho-D-ribitylamino)uracil. 5-Amino-6-(5'-phospho-D-ribitylamino)uracil + NADP+ <=> 5-Amino-6-(5'-phosphoribosylamino)uracil + NADPH + H+ (R03458, EC 1.1.1.193). Catalysed by diaminohydroxyphosphoribosylaminopyrimidine deaminase / 5-amino-6-(5-phosphoribosylamino)uracil reductase: HPL003_03280.
Step 4: 5-Amino-6-(5'-phospho-D-ribitylamino)uracil => 5-Amino-6-(1-D-ribitylamino)uracil. 5-Amino-6-(5'-phospho-D-ribitylamino)uracil + H2O <=> 5-Amino-6-(1-D-ribitylamino)uracil + Orthophosphate (R07280, EC 3.1.3.104). Catalysed by 5-amino-6-(5-phospho-D-ribitylamino)uracil phosphatase: HPL003_01550.
Step 5: New starting compound: D-Ribulose 5-phosphate => L-3,4-Dihydroxybutan-2-one 4-phosphate. D-Ribulose 5-phosphate <=> L-3,4-Dihydroxybutan-2-one 4-phosphate + Formate (R07281, EC 4.1.99.12). Catalysed by 3,4-dihydroxy 2-butanone 4-phosphate synthase / GTP cyclohydrolase II: HPL003_23670.
Step 6: 5-Amino-6-(1-D-ribitylamino)uracil + L-3,4-Dihydroxybutan-2-one 4-phosphate => 6,7-Dimethyl-8-(D-ribityl)lumazine. 5-Amino-6-(1-D-ribitylamino)uracil + L-3,4-Dihydroxybutan-2-one 4-phosphate <=> 6,7-Dimethyl-8-(D-ribityl)lumazine + 2 H2O + Orthophosphate (R04457, EC 2.5.1.78). Catalysed by 6,7-dimethyl-8-ribityllumazine synthase: HPL003_23665.
Step 7: 6,7-Dimethyl-8-(D-ribityl)lumazine => Riboflavin. 2 6,7-Dimethyl-8-(D-ribityl)lumazine <=> Riboflavin + 5-Amino-6-(1-D-ribitylamino)uracil (R00066, EC 2.5.1.9). Catalysed by riboflavin synthase: HPL003_23675.
Step 8: Riboflavin => FMN. ATP + Riboflavin <=> ADP + FMN (R00549, EC 2.7.1.26). Catalysed by riboflavin kinase / FMN adenylyltransferase: HPL003_18400.
Step 9: FMN => FAD. ATP + FMN <=> Diphosphate + FAD (R00161, EC 2.7.7.2). Catalysed by riboflavin kinase / FMN adenylyltransferase: HPL003_18400.

Further reactions
- Dimethylallyl phosphate + Reduced FMN => Prenylated FMNH2. Dimethylallyl phosphate + Reduced FMN <=> Prenylated FMNH2 + Orthophosphate (R11225, EC 2.5.1.129). Catalysed by flavin prenyltransferase: HPL003_23410, HPL003_09575.
- FMN => Reduced FMN. Reduced FMN + NADP+ <=> FMN + NADPH + H+ (R05706, EC 1.5.1.38). Catalysed by FMN reductase: HPL003_19235; FMN reductase (NADPH): HPL003_09755.
- Dimethylallyl diphosphate => Dimethylallyl phosphate. Dimethylallyl diphosphate + H2O <=> Dimethylallyl phosphate + Orthophosphate (R12896, EC 3.6.1.-). Catalysed by ADP-ribose diphosphatase: HPL003_23790.
- Prenol => Dimethylallyl phosphate. Prenol + ATP <=> Dimethylallyl phosphate + ADP (R12897, EC 2.7.1.-). Catalysed by hydroxyethylthiazole kinase: HPL003_00380.

Modules complete in this genome
- Riboflavin biosynthesis, plants and bacteria, GTP => riboflavin/FMN/FAD (M00125)
